One subsystem of EMBL GEMs Helicobacter cetorum MIT 00 7128, a genome-scale metabolic model of Helicobacter cetorum MIT 00 7128: 12 reactions and 12 genes.
The model file names no subsystems; reactions are grouped by the subsystem or pathway that their identifiers have in BiGG, VMH, KEGG or MetaCyc, so a group may be only a fragment of its pathway.

- L-Aspartate + ATP ⇌ 4-Phospho-L-aspartate + ADP in the cytosol. Aspartate kinase (EC 2.7.2.4), encoded by WP_014660681.1.
- L-Aspartate 4-semialdehyde + NADP+ + Phosphate ⇌ 4-Phospho-L-aspartate + H+ + NADPH in the cytosol. Aspartate-semialdehyde dehydrogenase (EC 1.2.1.11), encoded by WP_014661644.1.
- L-Homoserine + NADP+ ⇌ L-Aspartate 4-semialdehyde + H+ + NADPH in the cytosol. Homoserine dehydrogenase (NADPH) (EC 1.1.1.3), encoded by WP_014661431.1.
- L-Aspartate 4-semialdehyde + Pyruvate → 2,3-Dihydrodipicolinate + H+ + 2 H2O in the cytosol. Dihydrodipicolinate synthase, encoded by WP_014660889.1.
- 2,3-Dihydrodipicolinate + H+ + NADPH → NADP+ + 2,3,4,5-Tetrahydrodipicolinate in the cytosol. Dihydrodipicolinate reductase (NADPH) (EC 1.3.1.26), encoded by WP_014661205.1.
- H2O + Succinyl-CoA + 2,3,4,5-Tetrahydrodipicolinate → CoA + N-Succinyl-2-L-amino-6-oxoheptanedioate in the cytosol. Tetrahydrodipicolinate succinylase (EC 2.3.1.117), encoded by WP_014661169.1.
- 2-Oxoglutarate + N-Succinyl-LL-2,6-diaminoheptanedioate ⇌ L-Glutamate + N-Succinyl-2-L-amino-6-oxoheptanedioate in the cytosol. Succinyldiaminopimelate transaminase (EC 2.6.1.17), encoded by WP_014661166.1.
- ATP + L-Homoserine → ADP + H+ + O-Phospho-L-homoserine in the cytosol. Homoserine kinase (EC 2.7.1.39), encoded by WP_014660849.1.
- H2O + O-Phospho-L-homoserine → Phosphate + L-Threonine in the cytosol. Threonine synthase (EC 4.2.3.1), encoded by WP_014660613.1.
- H2O + N-Succinyl-LL-2,6-diaminoheptanedioate → LL-2,6-Diaminoheptanedioate + Succinate in the cytosol. Succinyl-diaminopimelate desuccinylase (EC 3.5.1.18), encoded by WP_014661545.1.
- LL-2,6-Diaminoheptanedioate ⇌ Meso-2,6-Diaminoheptanedioate in the cytosol. Diaminopimelate epimerase (EC 5.1.1.7), encoded by WP_043902666.1.
- Meso-2,6-Diaminoheptanedioate + H+ → CO2 + L-Lysine in the cytosol. Diaminopimelate decarboxylase (EC 4.1.1.20), encoded by WP_014661263.1.

Genes: WP_014661644.1, WP_014660681.1, WP_014661263.1, WP_043902666.1, WP_014661205.1, WP_014660889.1, WP_014661431.1, WP_014660849.1, WP_014661545.1, WP_014661166.1, WP_014661169.1, WP_014660613.1

Subsystem: Threonine and Lysine Metabolism